Purine nucleoside salvage in Virgibacillus profundi

Class: Purine metabolism. Proteins placed by automatic annotation (unreviewed entries).

Member: purine-nucleoside phosphorylase (EC 2.4.2.1). Genes: CIL05_11870 (A0A2A2IE70)
  a purine 2'-deoxy-D-ribonucleoside + phosphate = a purine nucleobase + 2-deoxy-alpha-D-ribose 1-phosphate [RHEA:36431]
